Terpenoid backbone biosynthesis in Slackia isoflavoniconvertens (metagenomic species pangenome msp_0794)
Subsystem of Gut microbiome atlas model msp_0794, a genome-scale metabolic model of Slackia isoflavoniconvertens (metagenomic species pangenome msp_0794). It holds 15 reactions.
The model file names no subsystems; reactions are grouped by the subsystem or pathway that their identifiers have in BiGG, VMH, KEGG or MetaCyc, so a group may be only a fragment of its pathway.

reaction | equation | compartment | EC | gene rule | PMID
(R)-Mevalonate:NAD+ oxidoreductase (CoA-acetylating) | 2 NAD + CoA + Mevalonic acid ⇌ 2 NADH + 2 H+ + HMG-CoA | cytosol | 1.1.1.88 | - | -
ATP:(R)-5-phosphomevalonate phosphotransferase | ATP + 5-phosphomevalonate ⇌ ADP + 5-diphosphomevalonate | cytosol | 2.7.4.2 | - | -
ATP:(R)-5-diphosphomevalonate carboxy-lyase (dehydrating) | ATP + 5-diphosphomevalonate → ADP + Phosphate + CO2 + Isopentenyldiphosphate | cytosol | 4.1.1.33 | - | -
Dimethylallyl-diphosphate:isopentenyl-diphosphate | Isopentenyldiphosphate + DMAPP → PPi + Geranyldiphosphate | cytosol | 2.5.1.1, 2.5.1.10, 2.5.1.29 | - | -
Geranyl-diphosphate:isopentenyl-diphosphate geranyltrans-transferase | Isopentenyldiphosphate + Geranyldiphosphate → PPi + Farnesyldiphosphate | cytosol | 2.5.1.1, 2.5.1.10, 2.5.1.29 | - | -
trans,trans-Farnesyl-diphosphate:isopentenyl-diphosphate | Isopentenyldiphosphate + Farnesyldiphosphate → PPi + Geranylgeranyl diphosphate | cytosol | 2.5.1.29 | - | -
decaprenyl synthase | 7 Isopentenyldiphosphate + Farnesyldiphosphate → 7 PPi + all trans Decaprenyl diphosphate | cytosol | 2.5.1.91 | - | -
di-trans,poly-cis-Decaprenyl-diphosphate:isopentenyl-diphosphate | 7 Isopentenyldiphosphate + trans,trans,cis-Geranylgeranyl diphosphate → 7 PPi + Bactoprenyl diphosphate | cytosol | 2.5.1.31 | - | -
CTP: 2-C-Methyl-D-erythritol 4-phosphate cytidylyltransferase | CTP + 2-C-methyl-D-erythritol4-phosphate ⇌ PPi + 4--cytidine5-diphospho-2-C-methyl-D-erythritol | cytosol | 2.7.7.60 | - | -
ATP: 4-(Cytidine 5'-diphospho)-2-C-methyl-D-erythritol | ATP + 4--cytidine5-diphospho-2-C-methyl-D-erythritol ⇌ ADP + 2-phospho-4--cytidine5-diphospho-2-C-methyl-D-erythritol | cytosol | 2.7.1.148 | - | -
2-Phospho-4-(cytidine 5'-diphospho)-2-C-methyl-D-erythritol | CMP + 2-C-methyl-D-erythritol2-4-cyclodiphosphate → 2-phospho-4--cytidine5-diphospho-2-C-methyl-D-erythritol | cytosol | 4.6.1.12 | - | -
1-Deoxy-D-xylulose-5-phosphate isomeroreductase | NADP + 2-C-methyl-D-erythritol4-phosphate ⇌ NADPH + H+ + 1-deoxy-D-xylulose5-phosphate | cytosol | 1.1.1.267 | - | -
(E)-4-hydroxy-3-methylbut-2-en-1-yl-diphosphate:oxidized ferredoxinoxidoreductase (hydrating) | 2-C-methyl-D-erythritol2-4-cyclodiphosphate + 2 Reducedferredoxin ⇌ H2O + 1-Hydroxy-2-methyl-2-butenyl 4-diphosphate + 2 Oxidizedferredoxin | cytosol | 1.17.7.1 | - | -
isopentenyl-diphosphate:NAD(P)+ oxidoreductase | NADPH + H+ + 1-Hydroxy-2-methyl-2-butenyl 4-diphosphate → H2O + NADP + Isopentenyldiphosphate | cytosol | 1.17.1.2 | - | -
1-hydroxy-2-methyl-2-(E)-butenyl 4-diphosphate reductase (dmpp) | NADH + H+ + 1-Hydroxy-2-methyl-2-butenyl 4-diphosphate → H2O + NAD + DMAPP | cytosol | 1.17.1.2 | - | -